# Vesicle trafficking > post-Golgi trafficking > vesicle tethering > RAB5-RAB7-dependent pathway > MON1-CCZ1 RAB7 nucleotide exchange factor complex > component MON1/SAND

Organism: Triticum dicoccoides
Source: MapMan bin assignment (PLAZA 5.0)

Genes assigned to this bin (4):
- TRIDC6BG063430
- TRIDC3AG075830
- TRIDC6AG054260
- TRIDC3BG087240

Identifier: 22.3.4.5.5.1
Parent bin: Vesicle trafficking > post-Golgi trafficking > vesicle tethering > RAB5-RAB7-dependent pathway > MON1-CCZ1 RAB7 nucleotide exchange factor complex
